One subsystem of EMBL GEMs Syntrophorhabdus aromaticivorans UI, a genome-scale metabolic model of Syntrophorhabdus aromaticivorans UI: 5 reactions and 4 genes.
The model file names no subsystems; reactions are grouped by the subsystem or pathway that their identifiers have in BiGG, VMH, KEGG or MetaCyc, so a group may be only a fragment of its pathway.

- L-Glutamine + 5-[(5-phospho-1-deoxyribulos-1-ylamino)methylideneamino]-1-(5-phosphoribosyl)imidazole-4-carboxamide -> 5-Amino-1-(5-Phospho-D-ribosyl)imidazole-4-carboxamide + D-erythro-1-(Imidazol-4-yl)glycerol 3-phosphate + L-Glutamate + 2 H+ in the cytosol. Imidazole glycerol 3 phosphate synthase (EC 2.4.2.-, 4.1.3.-, 4.3.2.), encoded by WP_028894359.1.
- D-erythro-1-(Imidazol-4-yl)glycerol 3-phosphate + H+ -> H2O + 3-(Imidazol-4-yl)-2-oxopropyl phosphate in the cytosol. Imidazoleglycerol phosphate dehydratase (EC 4.2.1.19), encoded by WP_028895912.1.
- L-Glutamate + 3-(Imidazol-4-yl)-2-oxopropyl phosphate -> 2-Oxoglutarate + H+ + L-Histidinol phosphate in the cytosol. Histidinol phosphate transaminase (EC 2.6.1.9), encoded by WP_028894894.1.
- H2O + S-Ribosyl-L-homocysteine -> L-Homocysteine + D-Ribose in the cytosol. 5 deoxyribos 5 ylhomocysteinase (EC 4.4.1.21), no gene assigned.
- L-Aspartate + 2-keto-4-methylthiobutyrate -> L-Methionine + Oxaloacetate in the cytosol. 2 keto 4 methylthiobutyrate transamination, encoded by WP_028894346.1.

Genes: WP_028894894.1, WP_028894359.1, WP_028895912.1, WP_028894346.1

Subsystem: Amino acids and related molecules